# RNA biosynthesis > transcriptional regulation > transcription factor (HRT)

Organism: Lupinus albus
Source: MapMan bin assignment (PLAZA 5.0)

Genes assigned to this bin (1):
- Lalb_Chr24g0393831

Identifier: 15.5.40
Parent bin: RNA biosynthesis > transcriptional regulation
